Vitamins and Cofactor Biosynthesis in Actinomadura macra NBRC 14102
Subsystem of EMBL GEMs Actinomadura macra NBRC 14102, a genome-scale metabolic model of Actinomadura macra NBRC 14102. It holds 7 reactions and 6 genes.
The model file names no subsystems; reactions are grouped by the subsystem or pathway that their identifiers have in BiGG, VMH, KEGG or MetaCyc, so a group may be only a fragment of its pathway.

1. Acyl Carrier Protein Synthase (ACPS), EC 3.6.1.-
   CoA + H2O => 2 H+ + Pantetheine 4'-phosphate + Adenosine 3',5'-bisphosphate  (cytosol)
   Genes: WP_067451453.1

2. Hydroxymethylpyrimidine kinase (CTP) (HMPK2)
   4-Amino-5-hydroxymethyl-2-methylpyrimidine + CTP => 4-Amino-2-methyl-5-phosphomethylpyrimidine + CDP + H+  (cytosol)
   Genes: WP_067461535.1

3. Hydroxymethylpyrimidine kinase (UTP) (HMPK3)
   4-Amino-5-hydroxymethyl-2-methylpyrimidine + UTP => 4-Amino-2-methyl-5-phosphomethylpyrimidine + H+ + UDP  (cytosol)
   Genes: WP_067461535.1

4. Hydroxymethylpyrimidine kinase (GTP) (HMPK4)
   4-Amino-5-hydroxymethyl-2-methylpyrimidine + GTP => 4-Amino-2-methyl-5-phosphomethylpyrimidine + GDP + H+  (cytosol)
   Genes: WP_067461535.1

5. 2C-methyl-D-erythritol 2,4 cyclodiphosphate dehydratase (MECDPDH4)
   2-C-methyl-D-erythritol 2,4-cyclodiphosphate + H+ + Ferredoxin (reduced form 4:2) => 1-hydroxy-2-methyl-2-(E)-butenyl 4-diphosphate + H2O + Ferredoxin (oxidized form 4:2)  (cytosol)
   Genes: WP_067461607.1

6. Phosphopantothenate-cysteine ligase (PPNCL), EC 6.3.2.5
   D-4'-Phosphopantothenate + CTP + L-Cysteine => N-((R)-4-Phosphopantothenoyl)-L-cysteine + CDP + H+ + Phosphate  (cytosol)
   Genes: WP_067463053.1 or WP_067466413.1

7. Protoporphyrinogen oxidase (anaerobic, FAD) (PPPGO4)
   3 FAD + Protoporphyrinogen IX => 3 FADH2 + Protoporphyrin  (cytosol)
   Genes: WP_067460605.1